MapMan bin: RNA processing > pre-mRNA splicing > spliceosome assembly and disassembly > RNA helicase activities > RNA helicase (Prp22)
Species: Vaccinium macrocarpon
Database: MapMan bin assignment (PLAZA 5.0)
Identifier: 16.2.7.1.7
Parent bin: RNA processing > pre-mRNA splicing > spliceosome assembly and disassembly > RNA helicase activities

Genes assigned to this bin (1):
- vmacro01068
